Isopentenyl diphosphate biosynthesis via DXP pathway in Nocardioides terrae

Class: Isoprenoid biosynthesis. Proteins placed by automatic annotation (unreviewed entries).

Sub-pathway: isopentenyl diphosphate from 1-deoxy-D-xylulose 5-phosphate
Step 1 of 6: 1-deoxy-D-xylulose-5-phosphate reductoisomerase (EC 1.1.1.267). Genes: dxr (SAMN04487968_103323, A0A1I1GAW1)
  2-C-methyl-D-erythritol 4-phosphate + NADP(+) = 1-deoxy-D-xylulose 5-phosphate + NADPH + H(+) [RHEA:13717]
Step 3 of 6: 4-(cytidine 5'-diphospho)-2-C-methyl-D-erythritol kinase (EC 2.7.1.148). Genes: ispE (SAMN04487968_105125, A0A1I1I4G2)
  4-CDP-2-C-methyl-D-erythritol + ATP = 4-CDP-2-C-methyl-D-erythritol 2-phosphate + ADP + H(+) [RHEA:18437]
Step 4 of 6: 2-C-methyl-D-erythritol 2,4-cyclodiphosphate synthase (EC 4.6.1.12). Genes: ispF (SAMN04487968_10219, A0A1I1EDT3)
  4-CDP-2-C-methyl-D-erythritol 2-phosphate = 2-C-methyl-D-erythritol 2,4-cyclic diphosphate + CMP [RHEA:23864]
Step 5 of 6: (E)-4-hydroxy-3-methylbut-2-enyl-diphosphate synthase (flavodoxin) (EC 1.17.7.3). Genes: ispG (SAMN04487968_103321, A0A1I1GH10)
  (2E)-4-hydroxy-3-methylbut-2-enyl diphosphate + oxidized [flavodoxin] + H2O + 2 H(+) = 2-C-methyl-D-erythritol 2,4-cyclic diphosphate + reduced [flavodoxin] [RHEA:43604]
Step 6 of 6: 4-hydroxy-3-methylbut-2-enyl diphosphate reductase (EC 1.17.7.4). Genes: ispH (SAMN04487968_101510, A0A1I1E1F7)
  isopentenyl diphosphate + 2 oxidized [2Fe-2S]-[ferredoxin] + H2O = (2E)-4-hydroxy-3-methylbut-2-enyl diphosphate + 2 reduced [2Fe-2S]-[ferredoxin] + 2 H(+) [RHEA:24488]
  dimethylallyl diphosphate + 2 oxidized [2Fe-2S]-[ferredoxin] + H2O = (2E)-4-hydroxy-3-methylbut-2-enyl diphosphate + 2 reduced [2Fe-2S]-[ferredoxin] + 2 H(+) [RHEA:24825]
